# Carbohydrate metabolism > starch metabolism > degradation > sugar translocation > maltose transporter (MEX)

Organism: Lupinus albus
Source: MapMan bin assignment (PLAZA 5.0)

Genes assigned to this bin (1):
- Lalb_Chr01g0000721

Identifier: 3.2.3.4.1
Parent bin: Carbohydrate metabolism > starch metabolism > degradation > sugar translocation
